A KEGG organism pathway
Organism: Citromicrobium sp. JL477 (Prokaryotes > Bacteria > Alphaproteobacteria > Citromicrobium)
Genes are placed on KEGG's reference pathway by orthology. The organism may not use every step.
Only part of this genome's gene assignments is listed here.

## Reactions
5-Phospho-alpha-D-ribose 1-diphosphate <=> 1-(5-Phospho-D-ribosyl)-ATP. 1-(5-Phospho-D-ribosyl)-ATP + Diphosphate <=> ATP + 5-Phospho-alpha-D-ribose 1-diphosphate (R01071, EC 2.4.2.17). Catalysed by ATP phosphoribosyltransferase: hisG (WG74_08410); ATP phosphoribosyltransferase regulatory subunit: WG74_07805.
Phosphoribosyl-AMP => 5-(5-Phospho-D-ribosylaminoformimino)-1-(5-phosphoribosyl)-imidazole-4-carboxamide. Phosphoribosyl-AMP + H2O <=> 5-(5-Phospho-D-ribosylaminoformimino)-1-(5-phosphoribosyl)-imidazole-4-carboxamide (R04037, EC 3.5.4.19). Catalysed by phosphoribosyl-AMP cyclohydrolase: WG74_09790.
L-Histidinol => L-Histidinal. L-Histidinol + NAD+ <=> L-Histidinal + NADH + H+ (R03012, EC 1.1.1.23). Catalysed by histidinol dehydrogenase: WG74_08405.
L-Histidinal => L-Histidine. L-Histidinal + H2O + NAD+ <=> L-Histidine + NADH + H+ (R01163, EC 1.1.1.23). Catalysed by histidinol dehydrogenase: WG74_08405.
Imidazole-4-acetaldehyde => Imidazole-4-acetate. Imidazole-4-acetaldehyde + NAD+ + H2O <=> Imidazole-4-acetate + NADH + H+ (R04065, EC 1.2.1.3). Catalysed by aldehyde dehydrogenase (NAD+): WG74_06035, WG74_06050.

The pathway described above: Histidine metabolism - Citromicrobium sp. JL477
KEGG pathway cij00340
Class: Metabolism > Amino acid metabolism

## Modules complete in this genome
Histidine biosynthesis, PRPP => histidine (M00026)
